Organism: Methylacidiphilum infernorum V4, genome GCF_000019665.1 (Verrucomicrobiota); 14 of 15 orthologous groups of one pathway present.

- NuoB, NADH:ubiquinone oxidoreductase 20 kD subunit (chain B) or related Fe-S oxidoreductase (COG0377; EC 7.1.1.2): MINF_RS00935 (WP_012462551.1, 170 aa)
  a ubiquinone + NADH + 5 H(+)(in) = a ubiquinol + NAD(+) + 4 H(+)(out)
- NuoD, NADH:ubiquinone oxidoreductase 49 kD subunit (chain D) (COG0649; EC 7.1.1.2): MINF_RS00945 (WP_238523507.1, 408 aa)
  a ubiquinone + NADH + 5 H(+)(in) = a ubiquinol + NAD(+) + 4 H(+)(out)
- NuoK, NADH:ubiquinone oxidoreductase subunit 11 or 4L (chain K) (COG0713; EC 7.1.1.2): MINF_RS09740 (WP_012464548.1, 101 aa)
  a ubiquinone + NADH + 5 H(+)(in) = a ubiquinol + NAD(+) + 4 H(+)(out)
- NuoA, NADH:ubiquinone oxidoreductase subunit 3 (chain A) (COG0838; EC 7.1.1.2): MINF_RS10115 (WP_012464634.1, 140 aa)
  a ubiquinone + NADH + 5 H(+)(in) = a ubiquinol + NAD(+) + 4 H(+)(out)
- NuoJ, NADH:ubiquinone oxidoreductase subunit 6 (chain J) (COG0839; EC 7.1.1.2): MINF_RS09745 (WP_048810347.1, 165 aa)
  a ubiquinone + NADH + 5 H(+)(in) = a ubiquinol + NAD(+) + 4 H(+)(out)
- NuoC, NADH:ubiquinone oxidoreductase 27 kD subunit (chain C) (COG0852; EC 7.1.1.2): MINF_RS00940 (WP_012462552.1, 213 aa)
  a ubiquinone + NADH + 5 H(+)(in) = a ubiquinol + NAD(+) + 4 H(+)(out)
- NuoH, NADH:ubiquinone oxidoreductase subunit 1 (chain H) (COG1005; EC 7.1.1.2): MINF_RS00965 (WP_012462557.1, 375 aa)
  a ubiquinone + NADH + 5 H(+)(in) = a ubiquinol + NAD(+) + 4 H(+)(out)
- NuoN, NADH:ubiquinone oxidoreductase subunit 2 (chain N) (COG1007; EC 7.1.1.2): MINF_RS09725 (WP_012464545.1, 474 aa)
  a ubiquinone + NADH + 5 H(+)(in) = a ubiquinol + NAD(+) + 4 H(+)(out)
- NuoM, NADH:ubiquinone oxidoreductase subunit 4 (chain M) (COG1008; EC 7.1.1.2): MINF_RS09730 (WP_012464546.1, 488 aa)
  a ubiquinone + NADH + 5 H(+)(in) = a ubiquinol + NAD(+) + 4 H(+)(out)
- NuoL, Membrane H+-translocase/NADH:ubiquinone oxidoreductase subunit 5 (chain L)/Multisubunit Na+/H+ antiporter, MnhA subunit (COG1009; EC 7.1.1.2): MINF_RS09735 (WP_012464547.1, 601 aa)
  a ubiquinone + NADH + 5 H(+)(in) = a ubiquinol + NAD(+) + 4 H(+)(out)
- NuoG, NADH dehydrogenase/NADH:ubiquinone oxidoreductase 75 kD subunit (chain G) (COG1034; EC 7.1.1.2): MINF_RS00960 (WP_012462556.1, 564 aa)
  a ubiquinone + NADH + 5 H(+)(in) = a ubiquinol + NAD(+) + 4 H(+)(out)
- NuoI, Formate hydrogenlyase subunit 6/NADH:ubiquinone oxidoreductase 23 kD subunit (chain I) (COG1143; EC 7.1.1.2): MINF_RS09750 (WP_187146939.1, 172 aa)
  a ubiquinone + NADH + 5 H(+)(in) = a ubiquinol + NAD(+) + 4 H(+)(out)
- NuoF, NADH:ubiquinone oxidoreductase, NADH-binding 51 kD subunit (chain F) (COG1894; EC 7.1.1.2): MINF_RS00955 (WP_012462555.1, 458 aa), MINF_RS05490 (WP_012463566.1, 522 aa)
  a ubiquinone + NADH + 5 H(+)(in) = a ubiquinol + NAD(+) + 4 H(+)(out)
- NuoE, NADH:ubiquinone oxidoreductase 24 kD subunit (chain E) (COG1905; EC 7.1.1.2): MINF_RS00950 (WP_012462554.1, 171 aa), MINF_RS05495 (WP_048810187.1, 153 aa)
  a ubiquinone + NADH + 5 H(+)(in) = a ubiquinol + NAD(+) + 4 H(+)(out)
Not found in this genome: NDUFA12 (COG3761)

Pathway or system: NADH dehydrogenase.
